A KEGG organism pathway
Organism: Alicycliphilus denitrificans BC (Prokaryotes > Bacteria > Betaproteobacteria > Alicycliphilus)
Derived from the reference map by orthology, which does not show that the pathway is active here.

Reaction sequence 1
1) 5-Phospho-alpha-D-ribose 1-diphosphate + L-Glutamine => 5-Phosphoribosylamine. 5-Phosphoribosylamine + Diphosphate + L-Glutamate <=> L-Glutamine + 5-Phospho-alpha-D-ribose 1-diphosphate + H2O (R01072, EC 2.4.2.14). Catalysed by amidophosphoribosyltransferase: Alide_1513.
2) 5-Phosphoribosylamine => 5'-Phosphoribosylglycinamide. ATP + 5-Phosphoribosylamine + Glycine <=> ADP + Orthophosphate + 5'-Phosphoribosylglycinamide (R04144, EC 6.3.4.13). Catalysed by phosphoribosylamine---glycine ligase: Alide_2150.
3) 5'-Phosphoribosylglycinamide => 5'-Phosphoribosyl-N-formylglycinamide. 10-Formyltetrahydrofolate + 5'-Phosphoribosylglycinamide <=> Tetrahydrofolate + 5'-Phosphoribosyl-N-formylglycinamide (R04325, EC 2.1.2.2). Catalysed by phosphoribosylglycinamide formyltransferase 1: Alide_1183.
4) 5'-Phosphoribosyl-N-formylglycinamide => 2-(Formamido)-N1-(5'-phosphoribosyl)acetamidine. ATP + 5'-Phosphoribosyl-N-formylglycinamide + L-Glutamine + H2O <=> ADP + Orthophosphate + 2-(Formamido)-N1-(5'-phosphoribosyl)acetamidine + L-Glutamate (R04463, EC 6.3.5.3). Catalysed by phosphoribosylformylglycinamidine synthase: Alide_2611.
5) 2-(Formamido)-N1-(5'-phosphoribosyl)acetamidine => Aminoimidazole ribotide. ATP + 2-(Formamido)-N1-(5'-phosphoribosyl)acetamidine <=> ADP + Orthophosphate + Aminoimidazole ribotide (R04208, EC 6.3.3.1). Catalysed by phosphoribosylformylglycinamidine cyclo-ligase: Alide_1399.
6) Aminoimidazole ribotide => 5-Carboxyamino-1-(5-phospho-D-ribosyl)imidazole. ATP + Aminoimidazole ribotide + HCO3- <=> ADP + Orthophosphate + 5-Carboxyamino-1-(5-phospho-D-ribosyl)imidazole (R07404, EC 6.3.4.18). Catalysed by 5-(carboxyamino)imidazole ribonucleotide synthase: Alide_4129.
7) 5-Carboxyamino-1-(5-phospho-D-ribosyl)imidazole <=> 1-(5-Phospho-D-ribosyl)-5-amino-4-imidazolecarboxylate (R07405, EC 5.4.99.18). Catalysed by 5-(carboxyamino)imidazole ribonucleotide mutase: Alide_4128.
8) 1-(5-Phospho-D-ribosyl)-5-amino-4-imidazolecarboxylate <=> 1-(5'-Phosphoribosyl)-5-amino-4-(N-succinocarboxamide)-imidazole. ATP + 1-(5-Phospho-D-ribosyl)-5-amino-4-imidazolecarboxylate + L-Aspartate <=> ADP + Orthophosphate + 1-(5'-Phosphoribosyl)-5-amino-4-(N-succinocarboxamide)-imidazole (R04591, EC 6.3.2.6). Catalysed by phosphoribosylaminoimidazole-succinocarboxamide synthase: Alide_4126.
9) 1-(5'-Phosphoribosyl)-5-amino-4-(N-succinocarboxamide)-imidazole <=> 1-(5'-Phosphoribosyl)-5-amino-4-imidazolecarboxamide. 1-(5'-Phosphoribosyl)-5-amino-4-(N-succinocarboxamide)-imidazole <=> Fumarate + 1-(5'-Phosphoribosyl)-5-amino-4-imidazolecarboxamide (R04559, EC 4.3.2.2). Catalysed by adenylosuccinate lyase: Alide_4247.
10) 1-(5'-Phosphoribosyl)-5-amino-4-imidazolecarboxamide => 1-(5'-Phosphoribosyl)-5-formamido-4-imidazolecarboxamide. 10-Formyltetrahydrofolate + 1-(5'-Phosphoribosyl)-5-amino-4-imidazolecarboxamide <=> Tetrahydrofolate + 1-(5'-Phosphoribosyl)-5-formamido-4-imidazolecarboxamide (R04560, EC 2.1.2.3). Catalysed by phosphoribosylaminoimidazolecarboxamide formyltransferase / IMP cyclohydrolase: Alide_3637.
11) 1-(5'-Phosphoribosyl)-5-formamido-4-imidazolecarboxamide <=> IMP. IMP + H2O <=> 1-(5'-Phosphoribosyl)-5-formamido-4-imidazolecarboxamide (R01127, EC 3.5.4.10). Catalysed by phosphoribosylaminoimidazolecarboxamide formyltransferase / IMP cyclohydrolase: Alide_3637.

Reaction sequence 2 (genes listed for only part of it)
1) AMP => IMP. Reaction R00181. No gene is listed for this step.
2) IMP => Inosine. IMP + H2O <=> Inosine + Orthophosphate (R01126, EC 3.1.3.5). Catalysed by 5'-nucleotidase: Alide_0787; 5'/3'-nucleotidase: Alide_3047.
3) From the substrate of step 1: AMP => Adenosine. AMP + H2O <=> Adenosine + Orthophosphate (R00183, EC 3.1.3.5). Catalysed by 5'-nucleotidase: Alide_0787; 5'/3'-nucleotidase: Alide_3047.
4) Adenosine => Inosine. Adenosine + H2O <=> Inosine + Ammonia (R01560, EC 3.5.4.4). Catalysed by purine-nucleoside/S-methyl-5'-thioadenosine phosphorylase / adenosine deaminase: Alide_2259.
5) Inosine <=> Hypoxanthine. Inosine + Orthophosphate <=> Hypoxanthine + alpha-D-Ribose 1-phosphate (R01863, EC 2.4.2.1). Catalysed by purine-nucleoside/S-methyl-5'-thioadenosine phosphorylase / adenosine deaminase: Alide_2259; purine/pyrimidine-nucleoside phosphorylase: Alide_1507.
6) Hypoxanthine => Xanthine. Hypoxanthine + NAD+ + H2O <=> Xanthine + NADH + H+ (R01768, EC 1.17.1.4). Catalysed by xanthine dehydrogenase small subunit: Alide_1071; xanthine dehydrogenase large subunit: Alide_1070.
7) Xanthine => Urate. Xanthine + NAD+ + H2O <=> Urate + NADH + H+ (R02103, EC 1.17.1.4). Catalysed by xanthine dehydrogenase small subunit: Alide_1071; xanthine dehydrogenase large subunit: Alide_1070.

Reaction sequence 3
1) IMP => Xanthosine 5'-phosphate. IMP + NAD+ + H2O <=> Xanthosine 5'-phosphate + NADH + H+ (R01130, EC 1.1.1.205). Catalysed by IMP dehydrogenase: Alide_1953.
2) Xanthosine 5'-phosphate => GMP. ATP + Xanthosine 5'-phosphate + Ammonia <=> AMP + Diphosphate + GMP (R01230, EC 6.3.5.2). Catalysed by GMP synthase (glutamine-hydrolysing): Alide_1954, Alide_3410. Alternatively: ATP + Xanthosine 5'-phosphate + L-Glutamine + H2O <=> AMP + Diphosphate + GMP + L-Glutamate (R01231, EC 6.3.5.2). Catalysed by GMP synthase (glutamine-hydrolysing): Alide_1954, Alide_3410.
3) GMP <=> GDP. ATP + GMP <=> ADP + GDP (R00332, EC 2.7.4.8). Catalysed by guanylate kinase: Alide_1036.
4) GDP <=> GTP. ATP + GDP <=> ADP + GTP (R00330, EC 2.7.4.6). Catalysed by nucleoside-diphosphate kinase: Alide_3041.

Reaction sequence 4
1) IMP => N6-(1,2-Dicarboxyethyl)-AMP. GTP + IMP + L-Aspartate <=> GDP + Orthophosphate + N6-(1,2-Dicarboxyethyl)-AMP (R01135, EC 6.3.4.4). Catalysed by adenylosuccinate synthase: Alide_3026.
2) N6-(1,2-Dicarboxyethyl)-AMP => AMP. N6-(1,2-Dicarboxyethyl)-AMP <=> Fumarate + AMP (R01083, EC 4.3.2.2). Catalysed by adenylosuccinate lyase: Alide_4247.
3) AMP <=> ADP. ATP + AMP <=> 2 ADP (R00127, EC 2.7.4.3). Catalysed by adenylate kinase: Alide_2630.
4) ADP <=> ATP. ATP + NDP <=> ADP + Nucleoside triphosphate (R00331, EC 2.7.4.6). Catalysed by nucleoside-diphosphate kinase: Alide_3041.

Reaction sequence 5
1) ADP => dADP. dADP + Thioredoxin disulfide + H2O <=> Thioredoxin + ADP (R02017, EC 1.17.4.1). Catalysed by ribonucleoside-diphosphate reductase alpha chain: Alide_0503, Alide_3661; ribonucleoside-diphosphate reductase beta chain: Alide_3662.
2) dADP <=> dATP. ATP + dADP <=> ADP + dATP (R01137, EC 2.7.4.6). Catalysed by nucleoside-diphosphate kinase: Alide_3041.
3) New starting compound: GDP => dGDP. dGDP + Thioredoxin disulfide + H2O <=> GDP + Thioredoxin (R02019, EC 1.17.4.1). Catalysed by ribonucleoside-diphosphate reductase alpha chain: Alide_0503, Alide_3661; ribonucleoside-diphosphate reductase beta chain: Alide_3662.
4) dGDP <=> dGTP. ATP + dGDP <=> ADP + dGTP (R01857, EC 2.7.4.6). Catalysed by nucleoside-diphosphate kinase: Alide_3041.
5) New starting compound: CDP => dCDP. dCDP + Thioredoxin disulfide + H2O <=> Thioredoxin + CDP (R02024, EC 1.17.4.1). Catalysed by ribonucleoside-diphosphate reductase alpha chain: Alide_0503, Alide_3661; ribonucleoside-diphosphate reductase beta chain: Alide_3662.
6) dCDP => dCTP. ATP + dCDP <=> ADP + dCTP (R02326, EC 2.7.4.6). Catalysed by nucleoside-diphosphate kinase: Alide_3041.
7) New starting compound: UDP => dUDP. dUDP + Thioredoxin disulfide + H2O <=> Thioredoxin + UDP (R02018, EC 1.17.4.1). Catalysed by ribonucleoside-diphosphate reductase alpha chain: Alide_0503, Alide_3661; ribonucleoside-diphosphate reductase beta chain: Alide_3662.
8) dUDP => dUTP. ATP + dUDP <=> ADP + dUTP (R02331, EC 2.7.4.6). Catalysed by nucleoside-diphosphate kinase: Alide_3041.

Reaction sequence 6
1) GMP => Guanosine. GMP + H2O <=> Guanosine + Orthophosphate (R01227, EC 3.1.3.5). Catalysed by 5'-nucleotidase: Alide_0787; 5'/3'-nucleotidase: Alide_3047.
2) Guanosine <=> Guanine. Guanosine + Orthophosphate <=> Guanine + alpha-D-Ribose 1-phosphate (R02147, EC 2.4.2.1). Catalysed by purine-nucleoside/S-methyl-5'-thioadenosine phosphorylase / adenosine deaminase: Alide_2259; purine/pyrimidine-nucleoside phosphorylase: Alide_1507.
3) Guanine => Xanthine. Guanine + H2O <=> Xanthine + Ammonia (R01676, EC 3.5.4.3). Catalysed by guanine deaminase: Alide_1067.
4) Xanthine => Urate. Reaction R02103 (Alide_1071, Alide_1070), as in step 7 of reaction sequence 2.

Reaction sequence 7 (genes listed for only part of it)
1) Xanthine => Urate. Reaction R02103 (Alide_1071, Alide_1070), as in step 7 of reaction sequence 2.
2) Urate => 5-Hydroxyisourate. Urate + NADH + H+ + Oxygen <=> 5-Hydroxyisourate + NAD+ + H2O (R09514, EC 1.14.13.113). Catalysed by FAD-dependent urate hydroxylase: Alide_3951.
3) 5-Hydroxyisourate => 5-Hydroxy-2-oxo-4-ureido-2,5-dihydro-1H-imidazole-5-carboxylate. 5-Hydroxyisourate + H2O <=> 5-Hydroxy-2-oxo-4-ureido-2,5-dihydro-1H-imidazole-5-carboxylate (R06601, EC 3.5.2.17). Catalysed by 5-hydroxyisourate hydrolase: Alide_3090.
4) 5-Hydroxy-2-oxo-4-ureido-2,5-dihydro-1H-imidazole-5-carboxylate => (S)-Allantoin. Reaction R06604. No gene is listed for this step.
5) (S)-Allantoin <=> Allantoate. (S)-Allantoin + H2O <=> Allantoate (R02425, EC 3.5.2.5). Catalysed by allantoinase: Alide_3106.
6) Allantoate <=> Urea. Reaction R02422. No gene is listed for this step.

Further reactions
D-Ribose 5-phosphate => 5-Phospho-alpha-D-ribose 1-diphosphate. ATP + D-Ribose 5-phosphate <=> AMP + 5-Phospho-alpha-D-ribose 1-diphosphate (R01049, EC 2.7.6.1). Catalysed by ribose-phosphate pyrophosphokinase: Alide_0982.
1-(5'-Phosphoribosyl)-5-amino-4-imidazolecarboxamide <=> 5-Amino-4-imidazolecarboxyamide. 1-(5'-Phosphoribosyl)-5-amino-4-imidazolecarboxamide + Diphosphate <=> 5-Amino-4-imidazolecarboxyamide + 5-Phospho-alpha-D-ribose 1-diphosphate (R04378, EC 2.4.2.7). Catalysed by adenine phosphoribosyltransferase: Alide_4400.
AMP => Adenine. AMP + H2O <=> Adenine + D-Ribose 5-phosphate (R00182, EC 3.2.2.4). Catalysed by AMP nucleosidase: Alide_0567.
Adenine => Hypoxanthine. Adenine + H2O <=> Hypoxanthine + Ammonia (R01244, EC 3.5.4.2). Catalysed by adenine deaminase: Alide_1373.
dAMP <=> dADP. ATP + dAMP <=> ADP + dADP (R01547, EC 2.7.4.3). Catalysed by adenylate kinase: Alide_2630.
dAMP <=> Deoxyadenosine. dAMP + H2O <=> Deoxyadenosine + Orthophosphate (R02088, EC 3.1.3.5, 3.1.3.89). Catalysed by 5'-nucleotidase: Alide_0787; 5'/3'-nucleotidase: Alide_3047; 5'-nucleotidase: Alide_3583.
AMP <=> Adenine. AMP + Diphosphate <=> Adenine + 5-Phospho-alpha-D-ribose 1-diphosphate (R00190, EC 2.4.2.7). Catalysed by adenine phosphoribosyltransferase: Alide_4400.
Adenosine <=> AMP. ATP + Adenosine <=> ADP + AMP (R00185, EC 2.7.1.20). Catalysed by adenosine kinase: Alide_3664.
Adenosine <=> Adenine. Adenosine + Orthophosphate <=> Adenine + alpha-D-Ribose 1-phosphate (R01561, EC 2.4.2.1). Catalysed by purine-nucleoside/S-methyl-5'-thioadenosine phosphorylase / adenosine deaminase: Alide_2259; purine/pyrimidine-nucleoside phosphorylase: Alide_1507.
Xanthosine 5'-phosphate => Xanthosine. Xanthosine 5'-phosphate + H2O <=> Xanthosine + Orthophosphate (R02719, EC 3.1.3.5). Catalysed by 5'-nucleotidase: Alide_0787; 5'/3'-nucleotidase: Alide_3047.
Xanthosine <=> Xanthine. Xanthosine + Orthophosphate <=> Xanthine + alpha-D-Ribose 1-phosphate (R02297, EC 2.4.2.1). Catalysed by purine/pyrimidine-nucleoside phosphorylase: Alide_1507.
P1,P4-Bis(5'-adenosyl)tetraphosphate => ADP. P1,P4-Bis(5'-adenosyl)tetraphosphate + H2O <=> 2 ADP (R00125, EC 3.6.1.41). Catalysed by bis(5'-nucleosyl)-tetraphosphatase (symmetrical): Alide_3073.
ATP => 3',5'-Cyclic AMP. ATP <=> 3',5'-Cyclic AMP + Diphosphate (R00089, EC 4.6.1.1). Catalysed by adenylate cyclase: Alide_2601.
3',5'-Cyclic AMP => AMP. 3',5'-Cyclic AMP + H2O <=> AMP (R00191, EC 3.1.4.53). Catalysed by 3',5'-cyclic-AMP phosphodiesterase: Alide_1170.
ATP => dATP. ATP + Formate <=> dATP + CO2 + H2O (R11634, EC 1.1.98.6). Catalysed by ribonucleoside-triphosphate reductase (formate): Alide_0125.
GMP => IMP. IMP + Ammonia + NADP+ <=> GMP + NADPH + H+ (R01134, EC 1.7.1.7). Catalysed by GMP reductase: Alide_1286.
dGTP => dGMP. dGTP + H2O <=> dGMP + Diphosphate (R01855, EC 3.6.1.-). Catalysed by XTP/dITP diphosphohydrolase: Alide_1012.
dGMP <=> Deoxyguanosine. dGMP + H2O <=> Deoxyguanosine + Orthophosphate (R01968, EC 3.1.3.5, 3.1.3.89). Catalysed by 5'-nucleotidase: Alide_0787; 5'/3'-nucleotidase: Alide_3047; 5'-nucleotidase: Alide_3583.
dGMP <=> dGDP. ATP + dGMP <=> ADP + dGDP (R02090, EC 2.7.4.8). Catalysed by guanylate kinase: Alide_1036.
N6-Succino-2-amino-2'-deoxyadenylate => dZMP. N6-Succino-2-amino-2'-deoxyadenylate <=> dZMP + Fumarate (R12851, EC 4.3.2.2). Catalysed by adenylosuccinate lyase: Alide_4247.
dZMP => dZDP. dZMP + ATP <=> dZDP + ADP (R12852, EC 2.7.4.8). Catalysed by guanylate kinase: Alide_1036.
dZDP => dZTP. dZDP + ATP <=> dZTP + ADP (R12853, EC 2.7.4.6). Catalysed by nucleoside-diphosphate kinase: Alide_3041.
dGTP => Deoxyguanosine. dGTP + H2O <=> Deoxyguanosine + Triphosphate (R01856, EC 3.1.5.1). Catalysed by dGTPase: Alide_0847.
GTP => Guanosine 3'-diphosphate 5'-triphosphate. ATP + GTP <=> AMP + Guanosine 3'-diphosphate 5'-triphosphate (R00429, EC 2.7.6.5). Catalysed by GTP pyrophosphokinase: Alide_1317; GTP diphosphokinase / guanosine-3',5'-bis(diphosphate) 3'-diphosphatase: Alide_1038; GTP pyrophosphokinase: Alide_2276.
Guanosine 3'-diphosphate 5'-triphosphate <=> Guanosine 3',5'-bis(diphosphate). Guanosine 3'-diphosphate 5'-triphosphate + H2O <=> Guanosine 3',5'-bis(diphosphate) + Orthophosphate (R03409, EC 3.6.1.11, 3.6.1.40). Catalysed by exopolyphosphatase / guanosine-5'-triphosphate,3'-diphosphate pyrophosphatase: Alide_2491.
Guanosine 3',5'-bis(diphosphate) <=> GDP. Guanosine 3',5'-bis(diphosphate) + H2O <=> GDP + Diphosphate (R00336, EC 3.1.7.2). Catalysed by GTP diphosphokinase / guanosine-3',5'-bis(diphosphate) 3'-diphosphatase: Alide_1038.
GTP => 3',5'-Cyclic GMP. GTP <=> 3',5'-Cyclic GMP + Diphosphate (R00434, EC 4.6.1.1). Catalysed by adenylate cyclase: Alide_2601.
GTP => dGTP. GTP + Formate <=> dGTP + CO2 + H2O (R11633, EC 1.1.98.6). Catalysed by ribonucleoside-triphosphate reductase (formate): Alide_0125.
IDP <=> ITP. ATP + IDP <=> ADP + ITP (R00722, EC 2.7.4.6). Catalysed by nucleoside-diphosphate kinase: Alide_3041.
ITP => IMP. ITP + H2O <=> IMP + Diphosphate (R00720, EC 3.6.1.66). Catalysed by XTP/dITP diphosphohydrolase: Alide_1012.
XTP => Xanthosine 5'-phosphate. XTP + H2O <=> Xanthosine 5'-phosphate + Diphosphate (R02720, EC 3.6.1.66). Catalysed by XTP/dITP diphosphohydrolase: Alide_1012.
dIDP <=> dITP. ATP + dIDP <=> ADP + dITP (R03530, EC 2.7.4.6). Catalysed by nucleoside-diphosphate kinase: Alide_3041.
dITP => 2'-Deoxyinosine 5'-phosphate. dITP + H2O <=> 2'-Deoxyinosine 5'-phosphate + Diphosphate (R03531, EC 3.6.1.66). Catalysed by XTP/dITP diphosphohydrolase: Alide_1012.
3'-AMP => Adenosine. 3'-AMP + H2O <=> Adenosine + Orthophosphate (R01562, EC 3.1.3.6). Catalysed by 5'/3'-nucleotidase: Alide_3047.
Guanosine 3'-phosphate => Guanosine. Guanosine 3'-phosphate + H2O <=> Guanosine + Orthophosphate (R02148, EC 3.1.3.6). Catalysed by 5'/3'-nucleotidase: Alide_3047.
Sulfate => Adenylyl sulfate. ATP + Sulfate <=> Diphosphate + Adenylyl sulfate (R00529, EC 2.7.7.4). Catalysed by sulfate adenylyltransferase subunit 1: Alide_1791; sulfate adenylyltransferase subunit 2: Alide_1792.

This pathway is Purine metabolism - Alicycliphilus denitrificans BC.
KEGG pathway adn00230
Class: Metabolism > Nucleotide metabolism

Modules complete in this genome
De novo purine biosynthesis, PRPP + glutamine => IMP (M00048)
Adenine ribonucleotide biosynthesis, IMP => ADP,ATP (M00049)
Guanine ribonucleotide biosynthesis, IMP => GDP,GTP (M00050)
Deoxyribonucleotide biosynthesis, ADP/GDP/CDP/UDP => dATP/dGTP/dCTP/dUTP (M00053)
PRPP biosynthesis, ribose-5P => PRPP (M00005)
Guanine ribonucleotide degradation, GMP => Urate (M00959)
Adenine ribonucleotide degradation, AMP => Urate (M00958)
